Fluorobenzoate degradation in Bacteroides zhangwenhongii
Subsystem of 2650157.13 (emmamglass/ProbioticsAndWomensHealth), a genome-scale metabolic model of Bacteroides zhangwenhongii. It holds 3 reactions and 6 genes.
The model file names no subsystems; reactions are grouped by the subsystem or pathway that their identifiers have in BiGG, VMH, KEGG or MetaCyc, so a group may be only a fragment of its pathway.
Gene identifiers with a prefix, such as thc:TCCBUS3UF1_17280, appear to be sequence matches in KEGG and can belong to other species.

- 5-Fluoromuconolactone + H2O <=> F- + 2 H+ + Maleylacetate in the cytosol. 5-fluoromuconolactone lactonohydrolase (EC 3.1.1.45), encoded by thc:TCCBUS3UF1_17280 or mzi:HWN40_06365 or agv:OJF2_09850 or lgl:AO203_08880 or llu:AKJ09_01258.
- 4-Fluoromuconolactone + H2O <=> 2 H+ + F- + Maleylacetate in the cytosol. 4-fluoromuconolactone lactonohydrolase (EC 3.1.1.45), encoded by thc:TCCBUS3UF1_17280 or mzi:HWN40_06365 or agv:OJF2_09850 or lgl:AO203_08880 or llu:AKJ09_01258.
- 4-Fluoromuconolactone => 3-Fluoro-cis,cis-muconate + H+ in the cytosol. 4-fluoromuconolactone lyase (decyclizing) (EC 5.5.1.1), encoded by rha:RHA1_ro02372.

Genes: thc:TCCBUS3UF1_17280, mzi:HWN40_06365, agv:OJF2_09850, lgl:AO203_08880, llu:AKJ09_01258, rha:RHA1_ro02372